One subsystem of 1206721.4 (emmamglass/ProbioticsAndWomensHealth), a genome-scale metabolic model of Nocardia asiatica NBRC 100129: 16 reactions and 43 genes.
The model file names no subsystems; reactions are grouped by the subsystem or pathway that their identifiers have in BiGG, VMH, KEGG or MetaCyc, so a group may be only a fragment of its pathway.
Identifiers like noz:DMB37_18165 are KEGG genes, often of other species, which seem to stand in for this genome's matching genes.

reaction | equation | compartment | EC | gene rule | PMID
Fructose-Bisphosphate Aldolase, Putative | Glycerone-phosphate + Glyceraldehyde3-phosphate ⇌ D-fructose-1,6-bisphosphate | cytosol | 4.1.2.13 | noz:DMB37_18165 or ncy:NOCYR_5230 or ntr:B0W44_17145 | -
Phosphofructokinase | ATP + D-fructose-6-phosphate ⇌ ADP + H+ + D-fructose-1,6-bisphosphate | cytosol | 2.7.1.11 | nod:FOH10_14935 or noz:DMB37_10830 | -
Fructose-1,6-Bisphosphatase, Putative / D-Fructose-1,6-Bisphosphate 1-Phosphohydrolase, Putative / Fbpase, Putative | H2O + D-fructose-1,6-bisphosphate ⇌ Phosphate + D-fructose-6-phosphate | cytosol | 3.1.3.11 | noz:DMB37_14890 or noz:DMB37_00995 | -
5,10-methylenetetrahydromethanopterin:glycine hydroxymethyltransferase | H4MPT + L-Serine ⇌ 5,10-Methylenetetrahydromethanopterin + H2O + Glycine | cytosol | 2.1.2.-, 2.1.2.1 | mxa:MXAN_4593 or nah:F5544_38415 or aji:C0Z10_10315 | -
5,10-Methylenetetrahydromethanopterin:coenzyme-F420 oxidoreductase | Reduced coenzyme F420 + 5,10-Methylenetetrahydromethanopterin ⇌ 5-Methyl-H4MPT + H+ + Coenzyme F420 | cytosol | 1.5.98.2, 1.5.99.11 | scb:SCAB_88981 or mja:MJ_1534 or mjh:JH146_0139 or sls:SLINC_2815 or mtp:Mthe_0205 or hlc:CHINAEXTREME06980 or psee:FRP1_24510 or ast:Asulf_02156 or mcb:Mycch_0231 or haln:B4589_005885 or nou:Natoc_2482 or mdx:BTO20_23080 or hah:Halar_1772 or fpl:Ferp_0743 or metm:MSMTP_0746 or ido:I598_2061 | -
Hydrogen:Coenzyme F420 Oxidoreductase | H+ + Coenzyme F420 + H2 ⇌ Reduced coenzyme F420 | cytosol | 1.12.98.1 | mol:YLM1_1806 or mla:Mlab_0014 | -
(R)-2-phospho-3-sulfolactate phosphohydrolase | (2R)-Phosphosulfolactate + H2O → (2R)-3-Sulfolactate + Phosphate | cytosol | 3.1.3.71 | noz:DMB37_38650 | -
RXN-2962 | S-(Hydroxymethyl)glutathione + NAD ⇌ S-Formylglutathione + NADH + H+ | cytosol | 1.-.-.-, 1.1.1.284 | scu:SCE1572_03395 or msm:MSMEG_6616 or scl:sce0475 or nad:NCTC11293_02548 or bts:Btus_1061 | -
GTP:2-phospho-L-lactate guanylyltransferase | (2S)-2-(phosphonatooxy)propanoate + GTP ⇌ lactyl-(2)-diphospho-(5')-guanosine + PPi | cytosol | 2.7.7.68 | noz:DMB37_10555 | -
(2S)-Lactyl-2-Diphospho-5'-Guanosine:7,8-Didemethyl-8-Hydroxy-5-Deazariboflavin Lactylphosphotransferase | 7,8-didemethyl-8-hydroxy-5-deazariboflavin + lactyl-(2)-diphospho-(5')-guanosine → 10-[(2S,3S,4R)-5-{[(1S)-1-carboxylatoethyl phosphonato]oxy}-2,3,4-trihydroxypentyl]-8-hydroxy- 2,4-dioxo-2H,3H,4H,10H-pyrimido[4,5-b]quinolin-3-ide + H+ + GMP | cytosol | 2.7.8.28 | nbr:O3I_035160 | -
L-glutamate:coenzyme F420-0 ligase (GDP-forming) | 10-[(2S,3S,4R)-5-{[(1S)-1-carboxylatoethyl phosphonato]oxy}-2,3,4-trihydroxypentyl]-8-hydroxy- 2,4-dioxo-2H,3H,4H,10H-pyrimido[4,5-b]quinolin-3-ide + L-Glutamate + GTP → Coenzyme F420-1 + Phosphate + GDP + H+ | cytosol | 6.3.2.31 | rxy:Rxyl_0973 | -
L-glutamate:coenzyme F420-1 ligase (GDP-forming) | Coenzyme F420-1 + L-Glutamate + GTP → GDP + Coenzyme F420 + Phosphate + H+ | cytosol | 6.3.2.34 | rxy:Rxyl_0973 | -
Coenzyme B:coenzyme M:methanophenazine oxidoreductase | CoM-S-S-CoB + Dihydromethanophenazine ⇌ HTP + Methanophenazine + CoM | cytosol | 1.8.98.1 | pko:PKOR_06740 | -
Methylamine:L-glutamate N-methyltransferase | L-Glutamate + Methanamine ⇌ N-Methyl-L-glutamate + NH3 | cytosol | 2.1.1.21 | rop:ROP_25410 or nsl:BOX37_13565 or mll:B1R94_26615 | -
4-hydroxyphenylpyruvate:5-amino-6-(D-ribitylamino)uracil 4-hydroxybenzyltransferase | H2O + 2 S-Adenosyl-L-methionine + p-hydroxyphenylpyruvate + 4--1-D-Ribitylamino-5-aminouracil → NH3 + 2 L-Methionine + 3 H+ + Oxalate + 2 5'-Deoxyadenosine + 7,8-didemethyl-8-hydroxy-5-deazariboflavin | cytosol | 2.5.1.77 | noz:DMB37_14595 | -
rxn07849 | Formylmethanofuran + H2O ⇌ Methanofuran + Formate | cytosol | 1.2.99.5 | has:Halsa_2209 | -

Subsystem: Methane metabolism